Organism: Altererythrobacter lutimaris. Proteins placed by automatic annotation (unreviewed entries).

Sub-pathway: L-glutamate and succinate from L-arginine
Step 2 of 5: N-succinylarginine dihydrolase (EC 3.5.3.23). Genes: astB (HUO12_01480, A0A850H6W0)
  N(2)-succinyl-L-arginine + 2 H2O + 2 H(+) = N(2)-succinyl-L-ornithine + 2 NH4(+) + CO2 [RHEA:19533]

Pathway: L-arginine degradation via AST pathway (amino-acid degradation) in Altererythrobacter lutimaris.
